Gut microbiome atlas model msp_0998: Cyanoamino acid metabolism
Organism: unclassified Candidatus Gastranaerophilales (metagenomic species pangenome msp_0998)
5 reactions.
The model file names no subsystems; reactions are grouped by the subsystem or pathway that their identifiers have in BiGG, VMH, KEGG or MetaCyc, so a group may be only a fragment of its pathway.

reaction | equation | compartment | EC | gene rule | PMID
gamma-Amino-gamma-cyanobutanoate aminohydrolase | NH3 + L-Glutamate => 2 H2O + H+ + 4-Amino-4-cyanobutanoic acid | cytosol | 3.5.5.1 | - | -
amygdalin beta-glucosidase | H2O + (R)-Amygdalin => D-Glucose + (R)-Prunasin | cytosol | 3.2.1.117 | - | -
(R)-Prunasin beta-D-glucohydrolase | H2O + (R)-Prunasin => D-Glucose + Mandelonitrile | cytosol | 3.2.1.118 | - | -
alpha-Aminopropiononitrile aminohydrolase | NH3 + Alanine => 2 H2O + H+ + alpha-Aminopropiononitrile | cytosol | 3.5.5.1 | - | -
nitrilase | NH3 + L-Alanine => 2 H2O + H+ + alpha-Aminopropiononitrile | cytosol | 3.5.5.1 | - | -